F511_14675 targets
Dorcoceras hygrometricum, PlantRegMap

Method: promoter scan with the factor's binding motif, no further support

Genes with the motif in their promoter (94):
F511_00507, F511_00561, F511_01629, F511_02375, F511_02376, F511_02600, F511_02824, F511_03194, F511_03487, F511_04118, F511_04319, F511_04394, F511_06991, F511_08052, F511_08101, F511_08114, F511_08115, F511_08230, F511_08343, F511_08537, F511_08766, F511_09045, F511_09327, F511_09375, F511_09382,
F511_09388, F511_10299, F511_10621, F511_10706, F511_11058, F511_11421, F511_12058, F511_12071, F511_13206, F511_13322, F511_14395, F511_15803, F511_15806, F511_15991, F511_16067, F511_16281, F511_16734, F511_16947, F511_17297, F511_17646, F511_19081, F511_19258, F511_19574, F511_19576, F511_20702,
F511_21431, F511_21859, F511_22628, F511_22877, F511_22950, F511_24941, F511_24988, F511_25029, F511_25291, F511_25652, F511_26092, F511_26093, F511_27808, F511_28050, F511_28300, F511_29044, F511_29963, F511_30614, F511_32053, F511_32857, F511_32915, F511_33674, F511_34095, F511_34097, F511_34220,
F511_34785, F511_34786, F511_35261, F511_35876, F511_36101, F511_37118, F511_37474, F511_38463, F511_38741, F511_38859, F511_39597, F511_40167, F511_41083, F511_42711, F511_43449, F511_44315, F511_44463, F511_44472, F511_46656
